Inositol phosphate metabolism - Chryseobacterium indologenes
KEGG pathway cio00562
Organism: Chryseobacterium indologenes (Prokaryotes > Bacteria > Bacteroidota > Chryseobacterium)
Derived from the reference map by orthology, which does not show that the pathway is active here.
Class: Metabolism > Carbohydrate metabolism

## Reactions
1-Phosphatidyl-D-myo-inositol => Inositol 1-phosphate. 1-Phosphatidyl-D-myo-inositol + H2O <=> Inositol 1-phosphate + 1,2-Diacyl-sn-glycerol (R03332, EC 3.1.4.3). Catalysed by phospholipase C: CEQ15_16380.
